Pathway: Glycosaminoglycan biosynthesis - chondroitin sulfate / dermatan sulfate - Phalacrocorax aristotelis (European shag)
KEGG pathway parx00532
Organism: Phalacrocorax aristotelis (European shag) (Eukaryotes > Animals > Birds > other Neoaves)
Projected from a reference pathway through KEGG orthologs, so not all of it need apply to this organism.
Only part of this genome's gene assignments is listed here.
Class: Metabolism > Glycan biosynthesis and metabolism

## Glycosaminoglycan biosynthesis, chondroitin sulfate backbone (module M00058, complete in this genome)
1) (Gal)2 (GlcA)1 (Xyl)1 (Ser)1 => (Gal)2 (GalNAc)1 (GlcA)1 (Xyl)1 (Ser)1. UDP-N-acetyl-D-galactosamine + G00157 <=> UDP + G00158 (R05929, EC 2.4.1.174). Catalysed by chondroitin sulfate N-acetylgalactosaminyltransferase 1/2: CSGALNACT1 (142056197), CSGALNACT2 (142064414).
2) (Gal)2 (GalNAc)1 (GlcA)1 (Xyl)1 (Ser)1 => (Gal)2 (GalNAc)1 (GlcA)2 (Xyl)1 (Ser)1. UDP-D-glucuronate + G00158 <=> UDP + G00159 (R05931, EC 2.4.1.226). Catalysed by chondroitin polymerizing factor: CHPF (142057372); chondroitin polymerizing factor 2: CHPF2 (142052276); chondroitin sulfate synthase: CHSY3 (142050160), CHSY1 (142060459).
3) (Gal)2 (GalNAc)1 (GlcA)2 (Xyl)1 (Ser)1 => (Gal)2 (GalNAc)2 (GlcA)2 (Xyl)1 (Ser)1. UDP-N-acetyl-D-galactosamine + G00159 <=> UDP + G00160 (R05932, EC 2.4.1.175). Catalysed by chondroitin polymerizing factor: CHPF; chondroitin sulfate synthase: CHSY3, CHSY1.

## Glycosaminoglycan biosynthesis, linkage tetrasaccharide (module M00057, partly present)
1) [Protein]-L-serine => (Xyl)1 (Ser)1. UDP-D-xylose + [Protein]-L-serine <=> UDP + G00154 (R05925, EC 2.4.2.26). Catalysed by protein xylosyltransferase: XYLT1 (142062580), XYLT2 (142065516).
2) (Xyl)1 (Ser)1 => (Gal)1 (Xyl)1 (Ser)1. UDP-D-galactose + G00154 <=> UDP + G00155 (R05926, EC 2.4.1.133). Catalysed by xylosylprotein 4-beta-galactosyltransferase: B4GALT7 (142061425).
3) (Gal)1 (Xyl)1 (Ser)1 => (Gal)2 (Xyl)1 (Ser)1. Reaction R05927.
4) (Gal)2 (Xyl)1 (Ser)1 => (Gal)2 (GlcA)1 (Xyl)1 (Ser)1. Reaction R05928.

## Further reactions
* Chondroitin <=> Dermatan (R04104, EC 5.1.3.19). Catalysed by chondroitin-glucuronate 5-epimerase: DSEL (142053261), DSE (142054665).

## Other genes on the map
* CHST11 (142048438): chondroitin 4-sulfotransferase 11 [K01017; EC 2.8.2.5]
* CHST3 (142064452): chondroitin 6-sulfotransferase 3 [K01020; EC 2.8.2.17]
* UST (142054849): dermatan/chondrotin sulfate uronyl 2-O-sulfotransferase UST [K03193; EC 2.8.2.-]
* CHST12 (142062479): chondroitin 4-sulfotransferase 12 [K04742; EC 2.8.2.5]
* CHST7 (142057610): chondroitin 6-sulfotransferase 7 [K04743; EC 2.8.2.17]
* CHST13 (142058578): chondroitin 4-sulfotransferase 13 [K07779; EC 2.8.2.5]
* CHST14 (142058117): dermatan 4-sulfotransferase 1 [K08105; EC 2.8.2.35]
* CHST15 (142063602): N-acetylgalactosamine 4-sulfate 6-O-sulfotransferase [K08106; EC 2.8.2.33]

## Modules complete in this genome
* Glycosaminoglycan biosynthesis, chondroitin sulfate backbone (M00058)
